Ether lipid metabolism - Condylostylus longicornis
KEGG pathway clon00565
Organism: Condylostylus longicornis (Eukaryotes > Animals > Insects > Diptera)
The steps and any description are KEGG's general ones. This genome's genes are matched to them by orthology.
Class: Metabolism > Lipid metabolism

Reactions:
* O-1-Alk-1-enyl-2-acyl-sn-glycero-3-phosphoethanolamine => 1-(1-Alkenyl)-sn-glycero-3-phosphoethanolamine. O-1-Alk-1-enyl-2-acyl-sn-glycero-3-phosphoethanolamine + H2O <=> 1-(1-Alkenyl)-sn-glycero-3-phosphoethanolamine + Carboxylate (R07379, EC 3.1.1.4). Catalysed by secretory phospholipase A2: 129607707, GXIVsPLA2 (129610114), sPLA2 (129619327), 129613305, 129614154; calcium-independent phospholipase A2: iPLA2-VIA (129610106).
* O-1-Alk-1-enyl-2-acyl-sn-glycero-3-phosphoethanolamine <=> 1-Alkenyl-2-acylglycerol. O-1-Alk-1-enyl-2-acyl-sn-glycero-3-phosphoethanolamine + CMP <=> 1-Alkenyl-2-acylglycerol + CDP-ethanolamine (R07384, EC 2.7.8.1). Catalysed by ethanolaminephosphotransferase: 129608474, bbc (129613401), 129606091.
* O-1-Alk-1-enyl-2-acyl-sn-glycero-3-phosphoethanolamine => 2-Acyl-1-(1-alkenyl)-sn-glycero-3-phosphate. O-1-Alk-1-enyl-2-acyl-sn-glycero-3-phosphoethanolamine + H2O <=> 2-Acyl-1-(1-alkenyl)-sn-glycero-3-phosphate + Ethanolamine (R07385, EC 3.1.4.4). Catalysed by phospholipase D1/2: Pld (129613326); phospholipase D3/4: 129605335.
* 2-Acetyl-1-alkyl-sn-glycero-3-phosphocholine => 1-Organyl-2-lyso-sn-glycero-3-phosphocholine. 2-Acetyl-1-alkyl-sn-glycero-3-phosphocholine + H2O <=> 1-Organyl-2-lyso-sn-glycero-3-phosphocholine + Acetate (R04452, EC 3.1.1.47). Catalysed by platelet-activating factor acetylhydrolase IB subunit alpha: Lis-1 (129614178); platelet-activating factor acetylhydrolase IB subunit beta/gamma: Paf-AHalpha (129619051).
* 1-Radyl-2-acyl-sn-glycero-3-phosphocholine => 1-Organyl-2-lyso-sn-glycero-3-phosphocholine. 1-Radyl-2-acyl-sn-glycero-3-phosphocholine + H2O <=> 1-Organyl-2-lyso-sn-glycero-3-phosphocholine + Carboxylate (R07387, EC 3.1.1.4). Catalysed by secretory phospholipase A2: 129607707, GXIVsPLA2, sPLA2, 129613305, 129614154; calcium-independent phospholipase A2: iPLA2-VIA.
* 2-Acyl-1-alkyl-sn-glycero-3-phosphate => 1-Alkyl-2-acylglycerol. 2-Acyl-1-alkyl-sn-glycero-3-phosphate + H2O <=> 1-Alkyl-2-acylglycerol + Orthophosphate (R04162, EC 3.1.3.4). Catalysed by phospholipid phosphatase: 129610718.
* 1-Alkyl-2-acylglycerol => 1-Alkyl-2-acylglycerophosphoethanolamine. CDP-ethanolamine + 1-Alkyl-2-acylglycerol <=> CMP + 1-Alkyl-2-acylglycerophosphoethanolamine (R06364, EC 2.7.8.1). Catalysed by ethanolaminephosphotransferase: 129608474, bbc, 129606091.
* 1-Alkyl-2-acylglycerophosphoethanolamine => O-1-Alk-1-enyl-2-acyl-sn-glycero-3-phosphoethanolamine. 1-Alkyl-2-acylglycerophosphoethanolamine + 2 Ferrocytochrome b5 + Oxygen + 2 H+ <=> O-1-Alk-1-enyl-2-acyl-sn-glycero-3-phosphoethanolamine + 2 Ferricytochrome b5 + 2 H2O (R04571, EC 1.14.19.77). Catalysed by plasmanylethanolamine desaturase: Kua (129608772).
* Acylglycerone phosphate => O-Alkylglycerone phosphate. Acylglycerone phosphate + Long-chain alcohol <=> O-Alkylglycerone phosphate + Long-chain acid anion (R04311, EC 2.5.1.26). Catalysed by alkyldihydroxyacetonephosphate synthase: Agps (129609678).
